Organism: Aspergillus taichungensis. Proteins placed by automatic annotation (unreviewed entries).

Member: molybdopterin synthase (EC 2.8.1.12). Genes: cnxH (BDW42DRAFT_200405, A0A2J5HYH5)
  2 [molybdopterin-synthase sulfur-carrier protein]-C-terminal-Gly-aminoethanethioate + cyclic pyranopterin phosphate + H2O = molybdopterin + 2 [molybdopterin-synthase sulfur-carrier protein]-C-terminal Gly-Gly + 2 H(+) [RHEA:26333]
Member: molybdopterin molybdotransferase (EC 2.10.1.1); molybdopterin adenylyltransferase (EC 2.7.7.75). Genes: BDW42DRAFT_184365 (A0A2J5I033)
  adenylyl-molybdopterin + molybdate = Mo-molybdopterin + AMP + H(+) [RHEA:35047]
  molybdopterin + ATP + H(+) = adenylyl-molybdopterin + diphosphate [RHEA:31331]
Member: molybdopterin-synthase adenylyltransferase (EC 2.7.7.80); molybdopterin synthase sulfurtransferase (EC 2.8.1.11). Genes: uba4 (BDW42DRAFT_166879, A0A2J5HYJ8)
  [molybdopterin-synthase sulfur-carrier protein]-C-terminal Gly-Gly + ATP + H(+) = [molybdopterin-synthase sulfur-carrier protein]-C-terminal Gly-Gly-AMP + diphosphate [RHEA:43616]
  [molybdopterin-synthase sulfur-carrier protein]-C-terminal Gly-Gly-AMP + S-sulfanyl-L-cysteinyl-[cysteine desulfurase] + AH2 = [molybdopterin-synthase sulfur-carrier protein]-C-terminal-Gly-aminoethanethioate + L-cysteinyl-[cysteine desulfurase] + A + AMP + 2 H(+) [RHEA:48612]
Member: cyclic pyranopterin monophosphate synthase (EC 4.6.1.17); GTP 3',8-cyclase (EC 4.1.99.22). Genes: BDW42DRAFT_166739 (A0A2J5HY73)
  (8S)-3',8-cyclo-7,8-dihydroguanosine 5'-triphosphate = cyclic pyranopterin phosphate + diphosphate [RHEA:49580]
  GTP + AH2 + S-adenosyl-L-methionine = (8S)-3',8-cyclo-7,8-dihydroguanosine 5'-triphosphate + 5'-deoxyadenosine + L-methionine + A + H(+) [RHEA:49576]
Other members. Genes: cnxG (BDW42DRAFT_181566, A0A2J5HDK6)

Pathway: molybdopterin biosynthesis (cofactor biosynthesis) in Aspergillus taichungensis.
